Fatty acids biosynthesis in Pirellula staleyi DSM 6068

Genome GCF_000025185.1 (Planctomycetota); 15 of 15 orthologous groups present.

- AccA, Acetyl-CoA carboxylase alpha subunit (COG0825; EC 6.4.1.2): PSTA_RS20785 (WP_012913129.1, 337 aa)
- AccB, Biotin carboxyl carrier protein (COG0511): PSTA_RS22045 (WP_012913383.1, 169 aa)
- AccC, Biotin carboxylase (COG0439; EC 6.3.4.14): PSTA_RS22050 (WP_012913384.1, 451 aa)
- AccD, Acetyl-CoA carboxylase beta subunit (COG0777; EC 6.4.1.2): PSTA_RS06940 (WP_012910356.1, 278 aa)
- FabD, Malonyl CoA-acyl carrier protein transacylase (COG0331; EC 2.3.1.39): PSTA_RS08450 (WP_044183693.1, 303 aa)
- FabH, 3-oxoacyl-[acyl-carrier-protein] synthase III (COG0332; EC 2.3.1.41;EC 2.3.1.180): PSTA_RS19060 (WP_044182278.1, 335 aa), PSTA_RS20920 (WP_012913156.1, 359 aa), PSTA_RS23395 (WP_236262033.1, 347 aa)
- FabG, 3-oxoacyl-[acyl-carrier-protein] reductase (COG1028; EC 1.1.1.100): PSTA_RS00135 (WP_012908986.1, 251 aa), PSTA_RS04945 (WP_012909946.1, 261 aa), PSTA_RS05205 (WP_012910000.1, 259 aa), PSTA_RS08455 (WP_012910664.1, 256 aa), PSTA_RS08525 (WP_012910678.1, 252 aa), PSTA_RS09775 (WP_012910933.1, 246 aa), PSTA_RS09940 (WP_012910965.1, 265 aa), PSTA_RS11370 (WP_012911249.1, 249 aa), PSTA_RS11460 (WP_012911267.1, 257 aa), PSTA_RS12205 (WP_012911418.1, 260 aa), PSTA_RS12980 (WP_012911566.1, 266 aa), PSTA_RS17590 (WP_012912497.1, 264 aa), PSTA_RS19270 (WP_012912826.1, 266 aa), PSTA_RS21285 (WP_012913229.1, 248 aa), PSTA_RS21310 (WP_012913233.1, 269 aa), PSTA_RS21480 (WP_012913268.1, 274 aa)
- FabA, 3-hydroxymyristoyl/3-hydroxydecanoyl-[acyl carrier protein] dehydratase (COG0764; EC 4.2.1.59): PSTA_RS01180 (WP_012909188.1, 176 aa), PSTA_RS07755 (WP_012910525.1, 160 aa), PSTA_RS07765 (WP_012910527.1, 202 aa), PSTA_RS20910 (WP_012913154.1, 143 aa)
- FabI, Enoyl-[acyl-carrier-protein] reductase (COG0623; EC 1.3.1.9): PSTA_RS12060 (WP_012911386.1, 276 aa), PSTA_RS20915 (WP_012913155.1, 268 aa)
- FabB, 3-oxoacyl-[acyl-carrier-protein] synthase (COG0304; EC 2.3.1.41): PSTA_RS01275 (WP_012909207.1, 434 aa), PSTA_RS07770 (WP_012910528.1, 428 aa), PSTA_RS08005 (WP_052303605.1, 447 aa), PSTA_RS13980 (WP_012911769.1, 433 aa), PSTA_RS20890 (WP_012913150.1, 421 aa)
- PaaJ, Acetyl-CoA acetyltransferase (COG0183; EC 2.3.1.9): PSTA_RS09260 (WP_012910830.1, 386 aa), PSTA_RS12025 (WP_012911379.1, 393 aa)
- FadB, 3-hydroxyacyl-CoA dehydrogenase (COG1250; EC 1.1.1.35): PSTA_RS09255 (WP_044181462.1, 718 aa)
- CaiD, Enoyl-CoA hydratase/carnithine racemase (COG1024; EC 4.2.1.17;EC 4.2.1.149): PSTA_RS00480 (WP_012909051.1, 258 aa), PSTA_RS09255 (WP_044181462.1, 718 aa)
- CaiA, Acyl-CoA dehydrogenase (COG1960; EC 1.3.99.-): PSTA_RS04910 (WP_236262051.1, 365 aa), PSTA_RS12715 (WP_052303643.1, 579 aa), PSTA_RS17985 (WP_012912571.1, 600 aa)
- AcpP, Acyl carrier protein (COG0236): PSTA_RS01270 (WP_012909206.1, 79 aa), PSTA_RS18835 (WP_012912738.1, 1119 aa), PSTA_RS20895 (WP_012913151.1, 86 aa), PSTA_RS23565 (WP_160163449.1, 135 aa), PSTA_RS25115 (WP_012909327.1, 109 aa), PSTA_RS26585 (WP_012910526.1, 130 aa)
